A6JRD8
Organism: Rattus norvegicus (translated from human by orthology)
Evidence: text mining, prediction, high-throughput screens or automatic expansion of pathway diagrams; not curated as such by hand
Identifier: A6JRD8

Text-mined or predicted regulation:
1. Transcription factors without a cited paper, each regulates transcription of A6JRD8: A0A8I5ZMQ8, E2f4, Egr1, Esr1, Ets1, Fos, Gata3, Hnf4a, Mitf, Spi1, Tfap2c, Tp53 [PAZAR, DoRothEA confidence D]; Irf2 [ReMap, DoRothEA confidence D]; Kmt2a [ARACNe-GTEx, ReMap, DoRothEA confidence C]; Max, Nfe2, Usf2 [ENCODE-proximal]